A KEGG organism pathway
Organism: Usitatibacter rugosus (Prokaryotes > Bacteria > Betaproteobacteria > Usitatibacter)
Derived from the reference map by orthology, which does not show that the pathway is active here.

Reaction sequence 1
Step 1: Phosphoenolpyruvate + CO2 => Oxaloacetate. Orthophosphate + Oxaloacetate <=> H2O + Phosphoenolpyruvate + CO2 (R00345, EC 4.1.1.31). Catalysed by phosphoenolpyruvate carboxylase: ppc (DSM104443_04252).
Step 2: Oxaloacetate => (S)-Malate. (S)-Malate + NAD+ <=> Oxaloacetate + NADH + H+ (R00342, EC 1.1.1.37). Catalysed by malate dehydrogenase: mdh_2 (DSM104443_01809).

Reaction sequence 2 (genes listed for only part of it)
Step 1: CO2 + D-Ribulose 1,5-bisphosphate => 3-Phospho-D-glycerate. Reaction R00024. No gene is listed for this step.
Step 2: 3-Phospho-D-glycerate => 3-Phospho-D-glyceroyl phosphate. ATP + 3-Phospho-D-glycerate <=> ADP + 3-Phospho-D-glyceroyl phosphate (R01512, EC 2.7.2.3). Catalysed by phosphoglycerate kinase: pgk (DSM104443_03749).
Step 3: 3-Phospho-D-glyceroyl phosphate => D-Glyceraldehyde 3-phosphate. D-Glyceraldehyde 3-phosphate + Orthophosphate + NAD+ <=> 3-Phospho-D-glyceroyl phosphate + NADH + H+ (R01061, EC 1.2.1.12). Catalysed by glyceraldehyde 3-phosphate dehydrogenase (phosphorylating): gap (DSM104443_03746).
Step 4: D-Glyceraldehyde 3-phosphate <=> Glycerone phosphate (R01015, EC 5.3.1.1). Catalysed by triosephosphate isomerase (TIM): tpiA (DSM104443_03408).
Step 5: D-Glyceraldehyde 3-phosphate + Glycerone phosphate => D-Fructose 1,6-bisphosphate. D-Fructose 1,6-bisphosphate <=> Glycerone phosphate + D-Glyceraldehyde 3-phosphate (R01068, EC 4.1.2.13). Catalysed by fructose-bisphosphate aldolase, class II: cbbA (DSM104443_03754).
Step 6: D-Fructose 1,6-bisphosphate => D-Fructose 6-phosphate. Reaction R00762. No gene is listed for this step.
Step 7: D-Fructose 6-phosphate + D-Glyceraldehyde 3-phosphate <=> D-Erythrose 4-phosphate + D-Xylulose 5-phosphate (R01067, EC 2.2.1.1). Catalysed by transketolase: tktA (DSM104443_03744).
Step 8: D-Erythrose 4-phosphate + Glycerone phosphate => Sedoheptulose 1,7-bisphosphate. Sedoheptulose 1,7-bisphosphate <=> Glycerone phosphate + D-Erythrose 4-phosphate (R01829, EC 4.1.2.13). Catalysed by fructose-bisphosphate aldolase, class II: cbbA.
Step 9: From the product of step 7: D-Erythrose 4-phosphate + D-Fructose 6-phosphate => Sedoheptulose 7-phosphate + D-Glyceraldehyde 3-phosphate. Sedoheptulose 7-phosphate + D-Glyceraldehyde 3-phosphate <=> D-Erythrose 4-phosphate + D-Fructose 6-phosphate (R08575, EC 2.2.1.2). Catalysed by transaldolase: tal (DSM104443_02994).
Step 10: From the product of step 8: Sedoheptulose 1,7-bisphosphate => Sedoheptulose 7-phosphate. Reaction R01845. No gene is listed for this step.
Step 11: Sedoheptulose 7-phosphate + D-Glyceraldehyde 3-phosphate <=> D-Ribose 5-phosphate + D-Xylulose 5-phosphate (R01641, EC 2.2.1.1). Catalysed by transketolase: tktA.
Step 12: D-Ribose 5-phosphate <=> D-Ribulose 5-phosphate (R01056, EC 5.3.1.6). Catalysed by ribose 5-phosphate isomerase A: rpiA (DSM104443_03735).
Step 13: From the product of step 11: D-Xylulose 5-phosphate => D-Ribulose 5-phosphate. D-Ribulose 5-phosphate <=> D-Xylulose 5-phosphate (R01529, EC 5.1.3.1). Catalysed by ribulose-phosphate 3-epimerase: rpe (DSM104443_00413).
Step 14: D-Ribulose 5-phosphate => D-Ribulose 1,5-bisphosphate. Reaction R01523. No gene is listed for this step.

Further reactions
* (S)-Malate <=> Pyruvate + CO2. (S)-Malate + NADP+ <=> Pyruvate + CO2 + NADPH + H+ (R00216, EC 1.1.1.40). Catalysed by malate dehydrogenase (oxaloacetate-decarboxylating)(NADP+): maeB (DSM104443_01543), maeA (DSM104443_02227).

Name of this pathway: Carbon fixation in photosynthetic organisms - Usitatibacter rugosus
KEGG pathway uru00710
Class: Metabolism > Energy metabolism

Modules complete in this genome
* CAM (Crassulacean acid metabolism), dark (M00168)
